A KEGG organism pathway
Organism: Cellulomonas dongxiuzhuiae (Prokaryotes > Bacteria > Actinomycetota > Cellulomonas)
Derived from the reference map by orthology, which does not show that the pathway is active here.

Reaction sequence 1
1. Acetyl-CoA + Oxaloacetate <=> Citrate. Citrate + CoA <=> Acetyl-CoA + H2O + Oxaloacetate (R00351, EC 2.3.3.1). Catalysed by citrate synthase: KKR89_04855.
2. Citrate <=> Isocitrate. Citrate <=> cis-Aconitate + H2O (R01325, EC 4.2.1.3). Catalysed by aconitate hydratase: KKR89_08365. Then: Isocitrate <=> cis-Aconitate + H2O (R01900, EC 4.2.1.3). Catalysed by aconitate hydratase: KKR89_08365. Alternatively: Citrate <=> Isocitrate (R01324, EC 4.2.1.3). Catalysed by aconitate hydratase: KKR89_08365.
3. Isocitrate => 2-Oxoglutarate. Isocitrate + NADP+ <=> Oxalosuccinate + NADPH + H+ (R01899, EC 1.1.1.42). Catalysed by isocitrate dehydrogenase: KKR89_12570. Then: Oxalosuccinate <=> 2-Oxoglutarate + CO2 (R00268, EC 1.1.1.42). Catalysed by isocitrate dehydrogenase: KKR89_12570. Alternatively: Isocitrate + NADP+ <=> 2-Oxoglutarate + CO2 + NADPH + H+ (R00267, EC 1.1.1.42). Catalysed by isocitrate dehydrogenase: KKR89_12570.
4. 2-Oxoglutarate + Enzyme N6-(lipoyl)lysine => [Dihydrolipoyllysine-residue succinyltransferase] S-succinyldihydrolipoyllysine. 2-Oxoglutarate + Thiamin diphosphate <=> 3-Carboxy-1-hydroxypropyl-ThPP + CO2 (R00621, EC 1.2.4.2). Catalysed by multifunctional 2-oxoglutarate metabolism enzyme: KKR89_05940. Then: 3-Carboxy-1-hydroxypropyl-ThPP + Enzyme N6-(lipoyl)lysine <=> [Dihydrolipoyllysine-residue succinyltransferase] S-succinyldihydrolipoyllysine + Thiamin diphosphate (R03316, EC 1.2.4.2). Catalysed by multifunctional 2-oxoglutarate metabolism enzyme: KKR89_05940. Alternatively: 2-Oxoglutarate + Enzyme N6-(lipoyl)lysine <=> [Dihydrolipoyllysine-residue succinyltransferase] S-succinyldihydrolipoyllysine + CO2 (R01700, EC 1.2.4.2). Catalysed by multifunctional 2-oxoglutarate metabolism enzyme: KKR89_05940.
5. [Dihydrolipoyllysine-residue succinyltransferase] S-succinyldihydrolipoyllysine <=> Succinyl-CoA + Enzyme N6-(dihydrolipoyl)lysine. Succinyl-CoA + Enzyme N6-(dihydrolipoyl)lysine <=> CoA + [Dihydrolipoyllysine-residue succinyltransferase] S-succinyldihydrolipoyllysine (R02570, EC 2.3.1.61). Catalysed by multifunctional 2-oxoglutarate metabolism enzyme: KKR89_05940.
6. Enzyme N6-(dihydrolipoyl)lysine <=> Enzyme N6-(lipoyl)lysine. Enzyme N6-(dihydrolipoyl)lysine + NAD+ <=> Enzyme N6-(lipoyl)lysine + NADH + H+ (R07618, EC 1.8.1.4). Catalysed by dihydrolipoyl dehydrogenase: lpdA (KKR89_10645).
7. Succinyl-CoA <=> Succinate. ATP + Succinate + CoA <=> ADP + Orthophosphate + Succinyl-CoA (R00405, EC 6.2.1.5). Catalysed by succinyl-CoA synthetase alpha subunit: sucD (KKR89_12610); succinyl-CoA synthetase beta subunit: sucC (KKR89_12615).
8. Succinate <=> Fumarate. Quinone + Succinate <=> Hydroquinone + Fumarate (R02164, EC 1.3.5.1). Catalysed by succinate dehydrogenase flavoprotein subunit: KKR89_04950; succinate dehydrogenase iron-sulfur subunit: KKR89_04945, KKR89_09475; succinate dehydrogenase cytochrome b subunit: sdhC (KKR89_04960), KKR89_09485; succinate dehydrogenase membrane anchor subunit: KKR89_04955.
9. Fumarate <=> (S)-Malate. (S)-Malate <=> Fumarate + H2O (R01082, EC 4.2.1.2). Catalysed by fumarate hydratase, class II: KKR89_04705.
10. (S)-Malate => Oxaloacetate. (S)-Malate + NAD+ <=> Oxaloacetate + NADH + H+ (R00342, EC 1.1.1.37). Catalysed by malate dehydrogenase: KKR89_12565. Alternatively: (S)-Malate + Quinone <=> Oxaloacetate + Hydroquinone (R00361, EC 1.1.5.4). Catalysed by malate dehydrogenase (quinone): mqo (KKR89_09440).

Reaction sequence 2
1. Pyruvate + Thiamin diphosphate => 2-(alpha-Hydroxyethyl)thiamine diphosphate. Pyruvate + Thiamin diphosphate <=> 2-(alpha-Hydroxyethyl)thiamine diphosphate + CO2 (R00014, EC 1.2.4.1). Catalysed by pyruvate dehydrogenase E1 component: aceE (KKR89_10855).
2. 2-(alpha-Hydroxyethyl)thiamine diphosphate + Enzyme N6-(lipoyl)lysine <=> [Dihydrolipoyllysine-residue acetyltransferase] S-acetyldihydrolipoyllysine + Thiamin diphosphate (R03270, EC 1.2.4.1). Catalysed by pyruvate dehydrogenase E1 component: aceE.
3. [Dihydrolipoyllysine-residue acetyltransferase] S-acetyldihydrolipoyllysine <=> Acetyl-CoA + Enzyme N6-(dihydrolipoyl)lysine. Acetyl-CoA + Enzyme N6-(dihydrolipoyl)lysine <=> CoA + [Dihydrolipoyllysine-residue acetyltransferase] S-acetyldihydrolipoyllysine (R02569, EC 2.3.1.12). Catalysed by pyruvate dehydrogenase E2 component (dihydrolipoyllysine-residue acetyltransferase): sucB (KKR89_10650).
  Alternative to steps 1-3: Pyruvate => Acetyl-CoA. Pyruvate + CoA + NAD+ <=> Acetyl-CoA + CO2 + NADH + H+ (R00209, EC 1.2.1.104). Catalysed by pyruvate dehydrogenase E1 component: aceE; dihydrolipoyl dehydrogenase: lpdA; pyruvate dehydrogenase E2 component (dihydrolipoyllysine-residue acetyltransferase): sucB.
4. Enzyme N6-(dihydrolipoyl)lysine <=> Enzyme N6-(lipoyl)lysine. Reaction R07618 (lpdA), as in step 6 of reaction sequence 1.

Further reactions
  Oxaloacetate => Phosphoenolpyruvate. GTP + Oxaloacetate <=> GDP + Phosphoenolpyruvate + CO2 (R00431, EC 4.1.1.32). Catalysed by phosphoenolpyruvate carboxykinase (GTP): KKR89_09635.
  Oxaloacetate => Phosphoenolpyruvate. ITP + Oxaloacetate <=> IDP + Phosphoenolpyruvate + CO2 (R00726, EC 4.1.1.32). Catalysed by phosphoenolpyruvate carboxykinase (GTP): KKR89_09635.

Compounds on the reference map, across all species
Pyruvate; Acetyl-CoA; 2-Oxoglutarate; Oxaloacetate; Succinate; Thiamin diphosphate; Phosphoenolpyruvate; Succinyl-CoA; Fumarate; (S)-Malate; Citrate; Isocitrate; cis-Aconitate; 2-(alpha-Hydroxyethyl)thiamine diphosphate; Oxalosuccinate; 3-Carboxy-1-hydroxypropyl-ThPP; Enzyme N6-(lipoyl)lysine; Enzyme N6-(dihydrolipoyl)lysine; [Dihydrolipoyllysine-residue succinyltransferase] S-succinyldihydrolipoyllysine; [Dihydrolipoyllysine-residue acetyltransferase] S-acetyldihydrolipoyllysine

Name of this pathway: Citrate cycle (TCA cycle) - Cellulomonas dongxiuzhuiae
KEGG pathway cdon00020
Class: Metabolism > Carbohydrate metabolism

The citrate cycle (TCA cycle, Krebs cycle) is an important aerobic pathway for the final steps of the oxidation of carbohydrates and fatty acids. The cycle starts with acetyl-CoA, the activated form of acetate, derived from glycolysis and pyruvate oxidation for carbohydrates and from beta oxidation of fatty acids. The two-carbon acetyl group in acetyl-CoA is transferred to the four-carbon compound of oxaloacetate to form the six-carbon compound of citrate. In a series of reactions two carbons in citrate are oxidized to CO2 and the reaction pathway supplies NADH for use in the oxidative phosphorylation and other metabolic processes. The pathway also supplies important precursor metabolites including 2-oxoglutarate. At the end of the cycle the remaining four-carbon part is transformed back to oxaloacetate. According to the genome sequence data, many organisms seem to lack genes for the full cycle, but contain genes for specific segments.

Modules complete in this genome
  Citrate cycle, first carbon oxidation, oxaloacetate => 2-oxoglutarate (M00010)
  Citrate cycle, second carbon oxidation, 2-oxoglutarate => oxaloacetate (M00011)
  Citrate cycle (TCA cycle, Krebs cycle) (M00009)
  Pyruvate oxidation, pyruvate => acetyl-CoA (M00307)

Related pathways
  Glycolysis / Gluconeogenesis; Ascorbate and aldarate metabolism; Fatty acid biosynthesis; Fatty acid degradation; Oxidative phosphorylation; Arginine biosynthesis; Alanine, aspartate and glutamate metabolism; Valine, leucine and isoleucine degradation; Tyrosine metabolism; D-Amino acid metabolism; Glyoxylate and dicarboxylate metabolism
